A KEGG organism pathway
Organism: Psychrobacter sp. DAB_AL43B (Prokaryotes > Bacteria > other Gammaproteobacteria > Psychrobacter)
Derived from the reference map by orthology, which does not show that the pathway is active here.

Reactions
  L-Methionine => S-Adenosyl-L-methionine. Orthophosphate + Diphosphate + S-Adenosyl-L-methionine <=> ATP + L-Methionine + H2O (R00177, EC 2.5.1.6). Catalysed by S-adenosylmethionine synthetase: metK (DABAL43B_1008).
  3-Dehydroshikimate => 3,5-Dehydroshikimate. 3-Dehydroshikimate + NADP+ <=> 3,5-Dehydroshikimate + NADPH + H+ (R12885, EC 1.1.1.25). Catalysed by shikimate dehydrogenase: aroE (DABAL43B_0168).

Name of this pathway: Biosynthesis of various plant secondary metabolites - Psychrobacter sp. DAB_AL43B
KEGG pathway psyc00999
Class: Metabolism > Biosynthesis of other secondary metabolites
